Galactose metabolism - Aeoliella mucimassa
KEGG pathway amuc00052
Organism: Aeoliella mucimassa (Prokaryotes > Bacteria > Planctomycetota > Aeoliella)
Derived from the reference map by orthology, which does not show that the pathway is active here.
Only part of this genome's gene assignments is listed here.
Class: Metabolism > Carbohydrate metabolism

[Galactose degradation, Leloir pathway, galactose => alpha-D-glucose-1P (module M00632, partly present)]
Step 1: D-Galactose <=> alpha-D-Galactose (R10619, EC 5.1.3.3). Catalysed by aldose 1-epimerase: mro (Pan181_22530), galM (Pan181_23720).
Step 2: alpha-D-Galactose => alpha-D-Galactose 1-phosphate. ATP + alpha-D-Galactose <=> ADP + alpha-D-Galactose 1-phosphate (R01092, EC 2.7.1.6). Catalysed by galactokinase: galK (Pan181_11170).
Step 3: alpha-D-Galactose 1-phosphate + UDP-glucose <=> UDP-alpha-D-galactose + D-Glucose 1-phosphate. Reaction R00955.
Step 4: UDP-alpha-D-galactose <=> UDP-glucose. UDP-glucose <=> UDP-alpha-D-galactose (R00291, EC 5.1.3.2). Catalysed by UDP-glucose 4-epimerase: galE (Pan181_14710), Pan181_45420.

[Further reactions]
* D-Tagatose 6-phosphate <=> D-Tagatose 1,6-bisphosphate. D-Tagatose 6-phosphate + ATP <=> D-Tagatose 1,6-bisphosphate + ADP (R03236, EC 2.7.1.11). Catalysed by 6-phosphofructokinase 1: pfkA_3 (Pan181_53110); ATP-dependent phosphofructokinase / diphosphate-dependent phosphofructokinase: pfkA_1 (Pan181_25470), pfkA_2 (Pan181_40720), pfkA1 (Pan181_43710).
* D-Tagatose 6-phosphate <=> D-Tagatose 1,6-bisphosphate. CTP + D-Tagatose 6-phosphate <=> CDP + D-Tagatose 1,6-bisphosphate (R03237, EC 2.7.1.11). Catalysed by 6-phosphofructokinase 1: pfkA_3.
* D-Tagatose 6-phosphate <=> D-Tagatose 1,6-bisphosphate. UTP + D-Tagatose 6-phosphate <=> UDP + D-Tagatose 1,6-bisphosphate (R03238, EC 2.7.1.11). Catalysed by 6-phosphofructokinase 1: pfkA_3.
* D-Tagatose 6-phosphate <=> D-Tagatose 1,6-bisphosphate. ITP + D-Tagatose 6-phosphate <=> IDP + D-Tagatose 1,6-bisphosphate (R03239, EC 2.7.1.11). Catalysed by 6-phosphofructokinase 1: pfkA_3.
* D-Galactose <=> D-Tagatose (R13545, EC 5.3.1.4). Catalysed by L-arabinose isomerase: araA (Pan181_22490).
* Lactose => alpha-D-Glucose + D-Galactose. Lactose + H2O <=> alpha-D-Glucose + D-Galactose (R01678, EC 3.2.1.23). Catalysed by beta-galactosidase: lacZ_1 (Pan181_11800), lacZ_2 (Pan181_22420), lacZ_4 (Pan181_41050), lacZ_5 (Pan181_45740).
* alpha-D-Glucose <=> alpha-D-Glucose 6-phosphate. ATP + alpha-D-Glucose <=> ADP + alpha-D-Glucose 6-phosphate (R01786, EC 2.7.1.2). Catalysed by glucokinase: nagK (Pan181_22140), glcK (Pan181_52530), Pan181_53730.
* Galactan => D-Galactose. Galactan + H2O <=> D-Galactose + Galactan (R01105, EC 3.2.1.23). Catalysed by beta-galactosidase: lacZ_1, lacZ_2, lacZ_4, lacZ_5.
* alpha-D-Galactosyl-(1->3)-1D-myo-inositol <=> D-Galactose + myo-Inositol. alpha-D-Galactosyl-(1->3)-1D-myo-inositol + H2O <=> myo-Inositol + D-Galactose (R01194, EC 3.2.1.22). Catalysed by alpha-galactosidase: agaA_2 (Pan181_51470).
* Raffinose => Sucrose. Raffinose + H2O <=> D-Galactose + Sucrose (R01103, EC 3.2.1.22). Catalysed by alpha-galactosidase: agaA_2.
* Melibiose => D-Galactose + D-Glucose. Melibiose + H2O <=> D-Galactose + D-Glucose (R01101, EC 3.2.1.22). Catalysed by alpha-galactosidase: agaA_2.
* Stachyose => D-Galactose + Raffinose. Stachyose + H2O <=> Raffinose + D-Galactose (R03634, EC 3.2.1.22). Catalysed by alpha-galactosidase: agaA_2.
* D-Gal alpha 1->6D-Gal alpha 1->6D-Glucose => Melibiose + D-Galactose. D-Gal alpha 1->6D-Gal alpha 1->6D-Glucose + H2O <=> D-Galactose + Melibiose (R05549, EC 3.2.1.22). Catalysed by alpha-galactosidase: agaA_2.
* D-Glucose 1-phosphate <=> alpha-D-Glucose 6-phosphate (R00959, EC 5.4.2.2). Catalysed by phosphoglucomutase: pgcA (Pan181_43190).
* 3-beta-D-Galactosyl-sn-glycerol <=> Glycerol + D-Galactose. 3-beta-D-Galactosyl-sn-glycerol + H2O <=> D-Galactose + Glycerol (R01104, EC 3.2.1.22). Catalysed by alpha-galactosidase: agaA_2.
* Epimelibiose <=> D-Mannose + D-Galactose. Epimelibiose + H2O <=> D-Mannose + D-Galactose (R01329, EC 3.2.1.22). Catalysed by alpha-galactosidase: agaA_2.
* Melibiitol <=> D-Sorbitol + D-Galactose. Melibiitol + H2O <=> D-Sorbitol + D-Galactose (R02926, EC 3.2.1.22). Catalysed by alpha-galactosidase: agaA_2.
